A KEGG organism pathway
Organism: Staphylococcus debuckii (Prokaryotes > Bacteria > Bacilli > Staphylococcus)
Projected from a reference pathway through KEGG orthologs, so not all of it need apply to this organism.

## Reaction sequence 1
1. UMP <=> UDP. ATP + UMP <=> ADP + UDP (R00158, EC 2.7.4.22). Catalysed by uridylate kinase: CNQ82_06320.
2. UDP <=> UTP. ATP + UDP <=> ADP + UTP (R00156, EC 2.7.4.6). Catalysed by nucleoside-diphosphate kinase: CNQ82_07345.
3. UTP => CTP. ATP + UTP + Ammonia <=> ADP + Orthophosphate + CTP (R00571, EC 6.3.4.2). Catalysed by CTP synthase: CNQ82_10070. Alternatively: ATP + UTP + L-Glutamine + H2O <=> ADP + Orthophosphate + CTP + L-Glutamate (R00573, EC 6.3.4.2). Catalysed by CTP synthase: CNQ82_10070.
4. CTP <=> CDP. ATP + CDP <=> ADP + CTP (R00570, EC 2.7.4.6). Catalysed by nucleoside-diphosphate kinase: CNQ82_07345.

## Reaction sequence 2
1. ADP => dADP. dADP + Thioredoxin disulfide + H2O <=> Thioredoxin + ADP (R02017, EC 1.17.4.1). Catalysed by ribonucleoside-diphosphate reductase alpha chain: nrdE (CNQ82_03580); ribonucleoside-diphosphate reductase beta chain: nrdF (CNQ82_03585).
2. dADP => dATP. ATP + dADP <=> ADP + dATP (R01137, EC 2.7.4.6). Catalysed by nucleoside-diphosphate kinase: CNQ82_07345.
3. New starting compound: GDP => dGDP. dGDP + Thioredoxin disulfide + H2O <=> GDP + Thioredoxin (R02019, EC 1.17.4.1). Catalysed by ribonucleoside-diphosphate reductase alpha chain: nrdE; ribonucleoside-diphosphate reductase beta chain: nrdF.
4. dGDP => dGTP. ATP + dGDP <=> ADP + dGTP (R01857, EC 2.7.4.6). Catalysed by nucleoside-diphosphate kinase: CNQ82_07345.
5. New starting compound: CDP => dCDP. dCDP + Thioredoxin disulfide + H2O <=> Thioredoxin + CDP (R02024, EC 1.17.4.1). Catalysed by ribonucleoside-diphosphate reductase alpha chain: nrdE; ribonucleoside-diphosphate reductase beta chain: nrdF.
6. dCDP <=> dCTP. ATP + dCDP <=> ADP + dCTP (R02326, EC 2.7.4.6). Catalysed by nucleoside-diphosphate kinase: CNQ82_07345.
7. New starting compound: UDP => dUDP. dUDP + Thioredoxin disulfide + H2O <=> Thioredoxin + UDP (R02018, EC 1.17.4.1). Catalysed by ribonucleoside-diphosphate reductase alpha chain: nrdE; ribonucleoside-diphosphate reductase beta chain: nrdF.
8. dUDP <=> dUTP. ATP + dUDP <=> ADP + dUTP (R02331, EC 2.7.4.6). Catalysed by nucleoside-diphosphate kinase: CNQ82_07345.

## Reaction sequence 3
1. L-Glutamine => Carbamoyl phosphate. 2 ATP + L-Glutamine + HCO3- + H2O <=> 2 ADP + Orthophosphate + L-Glutamate + Carbamoyl phosphate (R00575, EC 6.3.5.5). Catalysed by carbamoyl-phosphate synthase large subunit: CNQ82_05910; carbamoyl-phosphate synthase small subunit: CNQ82_05905.
2. Carbamoyl phosphate => N-Carbamoyl-L-aspartate. Carbamoyl phosphate + L-Aspartate <=> Orthophosphate + N-Carbamoyl-L-aspartate (R01397, EC 2.1.3.2). Catalysed by aspartate carbamoyltransferase catalytic subunit: CNQ82_05895.
3. N-Carbamoyl-L-aspartate <=> (S)-Dihydroorotate. (S)-Dihydroorotate + H2O <=> N-Carbamoyl-L-aspartate (R01993, EC 3.5.2.3). Catalysed by dihydroorotase: CNQ82_05900.
4. (S)-Dihydroorotate <=> Orotate. (S)-Dihydroorotate + NAD+ <=> Orotate + H+ + NADH (R01869, EC 1.3.1.14). Catalysed by dihydroorotate dehydrogenase electron transfer subunit: CNQ82_05915; dihydroorotate dehydrogenase (NAD+) catalytic subunit: CNQ82_05920.
5. Orotate + 5-Phospho-alpha-D-ribose 1-diphosphate <=> Orotidine 5'-phosphate. Orotidine 5'-phosphate + Diphosphate <=> Orotate + 5-Phospho-alpha-D-ribose 1-diphosphate (R01870, EC 2.4.2.10). Catalysed by orotate phosphoribosyltransferase: CNQ82_05930.
6. Orotidine 5'-phosphate => UMP. Orotidine 5'-phosphate <=> UMP + CO2 (R00965, EC 4.1.1.23). Catalysed by orotidine-5'-phosphate decarboxylase: CNQ82_05925.

## Reaction sequence 4 (genes listed for only part of it)
1. UDP => dUDP. Reaction R02018 (nrdE, nrdF), as in step 7 of reaction sequence 2.
2. dUDP <=> dUTP. Reaction R02331 (CNQ82_07345), as in step 8 of reaction sequence 2.
3. dUTP => dUMP. Reaction R02100. No gene is listed for this step.
4. dUMP => dTMP. dUMP + 5,10-Methylenetetrahydrofolate <=> Dihydrofolate + dTMP (R02101, EC 2.1.1.45). Catalysed by thymidylate synthase: CNQ82_07185.
5. dTMP => dTDP. ATP + dTMP <=> ADP + dTDP (R02094, EC 2.7.4.9). Catalysed by dTMP kinase: CNQ82_00465.
6. dTDP <=> dTTP. ATP + dTDP <=> ADP + dTTP (R02093, EC 2.7.4.6). Catalysed by nucleoside-diphosphate kinase: CNQ82_07345.

## Further reactions
* Uracil => UMP. UMP + Diphosphate <=> Uracil + 5-Phospho-alpha-D-ribose 1-diphosphate (R00966, EC 2.4.2.9). Catalysed by uracil phosphoribosyltransferase: CNQ82_09995; pyrimidine operon attenuation protein / uracil phosphoribosyltransferase: pyrR (CNQ82_05885).
* Uridine => UMP. ATP + Uridine <=> ADP + UMP (R00964, EC 2.7.1.48). Catalysed by uridine kinase: CNQ82_07945.
* Uridine => UMP. UTP + Uridine <=> UDP + UMP (R00967). Catalysed by uridine kinase: CNQ82_07945.
* Uridine => UMP. GTP + Uridine <=> GDP + UMP (R00968, EC 2.7.1.48). Catalysed by uridine kinase: CNQ82_07945.
* Uridine => UMP. ITP + Uridine <=> IDP + UMP (R00970). Catalysed by uridine kinase: CNQ82_07945.
* Uridine <=> Uracil. Uridine + Orthophosphate <=> Uracil + alpha-D-Ribose 1-phosphate (R01876, EC 2.4.2.2). Catalysed by pyrimidine-nucleoside phosphorylase: CNQ82_12040.
* Uridine => UMP. dGTP + Uridine <=> dGDP + UMP (R01880). Catalysed by uridine kinase: CNQ82_07945.
* Uridine => UMP. dTTP + Uridine <=> dTDP + UMP (R02097). Catalysed by uridine kinase: CNQ82_07945.
* Uridine => UMP. dCTP + Uridine <=> dCDP + UMP (R02327). Catalysed by uridine kinase: CNQ82_07945.
* Uridine => UMP. dUTP + Uridine <=> dUDP + UMP (R02332). Catalysed by uridine kinase: CNQ82_07945.
* dUMP => dUDP. ATP + dUMP <=> ADP + dUDP (R02098, EC 2.7.4.9). Catalysed by dTMP kinase: CNQ82_00465.
* Deoxyuridine => dUMP. ATP + Deoxyuridine <=> ADP + dUMP (R02099, EC 2.7.1.21). Catalysed by thymidine kinase: CNQ82_10030.
* Deoxyuridine <=> Uracil. Deoxyuridine + Orthophosphate <=> Uracil + 2-Deoxy-D-ribose 1-phosphate (R02484, EC 2.4.2.2). Catalysed by pyrimidine-nucleoside phosphorylase: CNQ82_12040.
* Thymidine => dTMP. ATP + Thymidine <=> ADP + dTMP (R01567, EC 2.7.1.21). Catalysed by thymidine kinase: CNQ82_10030.
* Thymidine <=> Thymine + 2-Deoxy-D-ribose 1-phosphate. Thymidine + Orthophosphate <=> Thymine + 2-Deoxy-D-ribose 1-phosphate (R01570, EC 2.4.2.2). Catalysed by pyrimidine-nucleoside phosphorylase: CNQ82_12040.
* UTP => dUTP. UTP + Formate <=> dUTP + CO2 + H2O (R11635, EC 1.1.98.6). Catalysed by ribonucleoside-triphosphate reductase (formate): CNQ82_11220.
* Cytosine <=> Cytidine. Cytidine + Orthophosphate <=> Cytosine + alpha-D-Ribose 1-phosphate (R02296, EC 2.4.2.2). Catalysed by pyrimidine-nucleoside phosphorylase: CNQ82_12040.
* Cytidine => CMP. ATP + Cytidine <=> ADP + CMP (R00513, EC 2.7.1.48). Catalysed by uridine kinase: CNQ82_07945.
* Cytidine => CMP. UTP + Cytidine <=> UDP + CMP (R00516). Catalysed by uridine kinase: CNQ82_07945.
* CMP <=> CDP. ATP + CMP <=> ADP + CDP (R00512, EC 2.7.4.25). Catalysed by CMP/dCMP kinase: CNQ82_07385.
* dCMP => dUMP. dCMP + H2O <=> dUMP + Ammonia (R01663, EC 3.5.4.12). Catalysed by dCMP deaminase: CNQ82_07885.
* Deoxycytidine => dCMP. ATP + Deoxycytidine <=> ADP + dCMP (R01666, EC 2.7.1.74). Catalysed by deoxyadenosine/deoxycytidine kinase: CNQ82_12880.
* dCMP <=> dCDP. ATP + dCMP <=> ADP + dCDP (R01665, EC 2.7.4.25). Catalysed by CMP/dCMP kinase: CNQ82_07385.
* 2'-Deoxy-5-hydroxymethylcytidine-5'-diphosphate => 2'-Deoxy-5-hydroxymethylcytidine-5'-triphosphate. 2'-Deoxy-5-hydroxymethylcytidine-5'-diphosphate + ATP <=> 2'-Deoxy-5-hydroxymethylcytidine-5'-triphosphate + ADP (R00139, EC 2.7.4.6). Catalysed by nucleoside-diphosphate kinase: CNQ82_07345.
* Deoxycytidine => Deoxyuridine. Deoxycytidine + H2O <=> Deoxyuridine + Ammonia (R02485, EC 3.5.4.5). Catalysed by cytidine deaminase: cdd (CNQ82_07785).
* Cytidine => CMP. GTP + Cytidine <=> GDP + CMP (R00517, EC 2.7.1.48). Catalysed by uridine kinase: CNQ82_07945.
* Cytidine => CMP. dATP + Cytidine <=> dADP + CMP (R01548). Catalysed by uridine kinase: CNQ82_07945.
* Cytidine => Uridine. Cytidine + H2O <=> Uridine + Ammonia (R01878, EC 3.5.4.5). Catalysed by cytidine deaminase: cdd.
* Cytidine => CMP. dGTP + Cytidine <=> dGDP + CMP (R02091). Catalysed by uridine kinase: CNQ82_07945.
* Cytidine => CMP. dCTP + Cytidine <=> dCDP + CMP (R02371). Catalysed by uridine kinase: CNQ82_07945.
* Cytidine => CMP. dUTP + Cytidine <=> dUDP + CMP (R02372). Catalysed by uridine kinase: CNQ82_07945.
* CTP => dCTP. CTP + Formate <=> dCTP + CO2 + H2O (R11636, EC 1.1.98.6). Catalysed by ribonucleoside-triphosphate reductase (formate): CNQ82_11220.
* 2',3'-Cyclic UMP => 3'-UMP. 2',3'-Cyclic UMP + H2O <=> 3'-UMP (R03538, EC 3.1.4.16). Catalysed by 2',3'-cyclic-nucleotide 2'-phosphodiesterase: CNQ82_06515.
* 2',3'-Cyclic CMP => 3'-CMP. 2',3'-Cyclic CMP + H2O <=> 3'-CMP (R03929, EC 3.1.4.16). Catalysed by 2',3'-cyclic-nucleotide 2'-phosphodiesterase: CNQ82_06515.

The pathway described above: Pyrimidine metabolism - Staphylococcus debuckii
KEGG pathway sdb00240
Class: Metabolism > Nucleotide metabolism

## Modules complete in this genome
* Pyrimidine ribonucleotide biosynthesis, UMP => UDP/UTP,CDP/CTP (M00052)
* Deoxyribonucleotide biosynthesis, ADP/GDP/CDP/UDP => dATP/dGTP/dCTP/dUTP (M00053)
